Pathway: Glutathione metabolism - Gamma proteobacterium HdN1
KEGG pathway gpb00480
Organism: Gamma proteobacterium HdN1 (Prokaryotes > Bacteria > other Gammaproteobacteria > unclassified Gammaproteobacteria)
Derived from the reference map by orthology, which does not show that the pathway is active here.
Class: Metabolism > Metabolism of other amino acids

## Glutathione biosynthesis, glutamate => glutathione (module M00118, complete in this genome)
(1) L-Glutamate => gamma-L-Glutamyl-L-cysteine. ATP + L-Glutamate + L-Cysteine <=> ADP + Orthophosphate + gamma-L-Glutamyl-L-cysteine (R00894, EC 6.3.2.2). Catalysed by glutamate---cysteine ligase: gshA (HDN1F_35850).
(2) gamma-L-Glutamyl-L-cysteine => Glutathione. ATP + gamma-L-Glutamyl-L-cysteine + Glycine <=> ADP + Orthophosphate + Glutathione (R00497, EC 6.3.2.3). Catalysed by glutathione synthase: gshB (HDN1F_36860).

## Further reactions
  5-Oxoproline => L-Glutamate. ATP + 5-Oxoproline + 2 H2O <=> ADP + Orthophosphate + L-Glutamate (R00251, EC 3.5.2.9). Catalysed by 5-oxoprolinase (ATP-hydrolysing) subunit A: lamB (HDN1F_00130).
  NADPH + Glutathione disulfide => NADP+ + Glutathione. 2 Glutathione + NADP+ <=> Glutathione disulfide + NADPH + H+ (R00115, EC 1.8.1.7). Catalysed by glutathione reductase (NADPH): gor (HDN1F_17020).
  Glutathione => Glutathione disulfide. Hydrogen peroxide + 2 Glutathione <=> Glutathione disulfide + 2 H2O (R00274, EC 1.11.1.9). Catalysed by glutathione peroxidase: btuE (HDN1F_13550).
  Glutathione => Cys-Gly + L-Glutamate. Glutathione + H2O <=> Cys-Gly + L-Glutamate (R00494, EC 3.4.19.13). Catalysed by gamma-glutamyltranspeptidase / glutathione hydrolase: ggt (HDN1F_05290).
  Cys-Gly => Glycine + L-Cysteine. Cys-Gly + H2O <=> L-Cysteine + Glycine (R00899, EC 3.4.11.1, 3.4.11.2). Catalysed by leucyl aminopeptidase: pepA (HDN1F_21580); aminopeptidase N: pepN (HDN1F_10920).
  Glutathione + L-Amino acid => (5-L-Glutamyl)-L-amino acid + Cys-Gly. Glutathione + L-Amino acid <=> Cys-Gly + (5-L-Glutamyl)-L-amino acid (R01262, EC 2.3.2.2). Catalysed by gamma-glutamyltranspeptidase / glutathione hydrolase: ggt.
  RX + Glutathione => R-S-Glutathione. RX + Glutathione <=> Halide + R-S-Glutathione (R03522, EC 2.5.1.18). Catalysed by glutathione S-transferase: gst (HDN1F_09670), gst (HDN1F_19050).
  R-S-Glutathione => R-S-Cysteinylglycine + L-Glutamate. R-S-Glutathione + H2O <=> R-S-Cysteinylglycine + L-Glutamate (R03916, EC 2.3.2.2). Catalysed by gamma-glutamyltranspeptidase / glutathione hydrolase: ggt.
  R-S-Cysteinylglycine => S-Substituted L-cysteine + Glycine. R-S-Cysteinylglycine + H2O <=> S-Substituted L-cysteine + Glycine (R04951, EC 3.4.11.1, 3.4.11.2). Catalysed by leucyl aminopeptidase: pepA; aminopeptidase N: pepN.
  NADP+ => NADPH. Isocitrate + NADP+ <=> 2-Oxoglutarate + CO2 + NADPH + H+ (R00267, EC 1.1.1.42). Catalysed by isocitrate dehydrogenase: icd (HDN1F_15670), HDN1F_20390.
  L-Ornithine => Putrescine. L-Ornithine <=> Putrescine + CO2 (R00670, EC 4.1.1.17). Catalysed by ornithine decarboxylase: odc (HDN1F_12210).
  Putrescine => Spermidine. S-Adenosylmethioninamine + Putrescine <=> 5'-Methylthioadenosine + Spermidine (R01920, EC 2.5.1.16). Catalysed by spermidine synthase: speE (HDN1F_28020).
  Cadaverine => Aminopropylcadaverine. S-Adenosylmethioninamine + Cadaverine <=> 5'-Methylthioadenosine + Aminopropylcadaverine (R08359, EC 2.5.1.16). Catalysed by spermidine synthase: speE.

## Modules complete in this genome
  Glutathione biosynthesis, glutamate => glutathione (M00118)
